One subsystem of Gallimonas_merdigallinarum_corn_gapFilled_adapted (ParkinsonLab/Chicken_microbiome), a genome-scale metabolic model of Candidatus Gallimonas merdigallinarum: 3 reactions and 2 genes.

1. O-acetyl-L-homoserine:methanethiol 3-amino-3-carboxypropyltransferase, EC 2.5.1.49
   MTTL + O-Acetyl-L-homoserine → H+ + L-Methionine + Acetate  (cytosol)
   Genes: k141_210_1556_543

2. O-acetyl-L-homoserine:hydrogen sulfide S-(3-amino-3-carboxypropyl)transferase, EC 2.5.1.49
   O-Acetyl-L-homoserine + H2S → Acetate + Homocysteine  (cytosol)
   Genes: k141_210_1556_543

3. O3-acetyl-L-serine:thiosulfate 2-amino-2-carboxyethyltransferase (reducing, L-cysteine-forming), EC 2.5.1.47
   O-Acetyl-L-serine + H2S2O3 + trdrd → H+ + Acetate + L-Cysteine + Sulfite + trdox  (cytosol)
   Genes: k141_210_1556_543 or k141_870_942_1862

Subsystem: L-homocysteine biosynthesis